# C5h1orf141
Organism: Rattus norvegicus (translated from human by orthology)
Evidence: text mining, prediction, high-throughput screens or automatic expansion of pathway diagrams; not curated as such by hand
Identifier: E9PT12

Text-mined or predicted regulation:
1. Tal1 regulates transcription of C5h1orf141 [PAZAR, DoRothEA confidence D; PMID 21795385]
2. Tp53 (Cellular tumor antigen p53) regulates transcription of C5h1orf141 [PAZAR, DoRothEA confidence D; PMID 21394211]
3. Transcription factors without a cited paper, each regulates transcription of C5h1orf141: A0A8I5ZMQ8, Gata3 [PAZAR, DoRothEA confidence D]